MapMan bin: Photosynthesis > photophosphorylation > photosystem II > assembly > assembly factor (Psb32)
Species: Medicago truncatula
Database: MapMan bin assignment (PLAZA 5.0)
Identifier: 1.1.1.3.12
Parent bin: Photosynthesis > photophosphorylation > photosystem II > assembly

Genes assigned to this bin (1):
- Medtr1g082420
